IgSF CAM signaling - Diuraphis noxia (Russian wheat aphid)
KEGG pathway dnx04517
Organism: Diuraphis noxia (Russian wheat aphid) (Eukaryotes > Animals > Insects > other Insecta)
Genes are placed on KEGG's reference pathway by orthology. The organism may not use every step.

## Interactions and regulation (reference wiring, genes placed by orthology)
Key: -> activation, -| inhibition, => induced expression, =| repressed expression, --- binding, -+- dissociation, ..> indirect effect, -/- lost interaction, ... state change.
107167854 [NRCAM]/107171695 [NRCAM] --- 107167854 [NRCAM]/107171695 [NRCAM]
107167854 [NRCAM]/107171695 [NRCAM] -> PlexB/PlexA; 107169047 [ANK2]/107171088 [ANK2]/107173987 [ANK2]
107169047 [ANK2]/107171088 [ANK2]/107173987 [ANK2] --- kst/beta-Spec/alpha-Spec
Fak -> Src64B
Src64B -> 107164866 [RHOA]/107164867 [RHOA]/107165831 [RHOA]
107165659 [NTN1] --- unc-5
unc-5 -> 107163725 [PTPN11]
Src64B -> unc-5 (phosphorylation)
Fak -> unc-5 (phosphorylation)
107163682 [PLCG1] -> D-myo-Inositol 1,4,5-trisphosphate
cno -> 107165088 [RAP1A]
PDZ-GEF -> 107165088 [RAP1A]
sli --- robo1/107166865 [ROBO2]
robo1/107166865 [ROBO2] -> 107163020 [SRGAP]; Abl
robo1/107166865 [ROBO2] -| Akt
Abl -| arm/107167239 [CTNNB1] (phosphorylation)
107163020 [SRGAP] -| Cdc42; 107164866 [RHOA]/107164867 [RHOA]/107165831 [RHOA]
Magi -> 107165088 [RAP1A]
107163020 [SRGAP] -| the complex of zip + sqh/107163187 [MYL6]/107168255 [MYL6]
WASp/107161347 [WASL]/107172073 [WASL] -> 107162586 [ACTB_G1] group (107162586 [ACTB_G1], 107163415 [ACTB_G1], 107165689 [ACTB_G1], 107168325 [ACTB_G1])
cora --- alpha-Spec
Cdc42 -> IRSp53
IRSp53 -> 107162586 [ACTB_G1] group (indirect effect)
107167265 [PXN] -| Arf6
Arf6 -> Mtl/107166748 [RAC1]
Lar --- Lar
Lar -> Liprin-alpha; the complex of ckn + CASK
Liprin-alpha -> Grip
107172110 [NPHS1] --- 107172110 [NPHS1]; rst
rst -> pyd; 107161514 [NCK2]; the complex of baz + par-6 + 107165574 [PRKCI]/107168783 [PRKCI]; CASK
107161514 [NCK2] -> WASp/107161347 [WASL]/107172073 [WASL] (indirect effect)
WASp/107161347 [WASL]/107172073 [WASL] -> Arpc5 group (Arpc5, Arpc4, Arpc3A, Arpc1, Arp3, Arp2, Arpc2) (indirect effect)
Arpc5 group -> 107162586 [ACTB_G1] group
pyd -> Magi (indirect effect)
Magi -> 107162586 [ACTB_G1] group
107172110 [NPHS1] -> pyd; 107161514 [NCK2]; the complex of baz + par-6 + 107165574 [PRKCI]/107168783 [PRKCI]
rst --- 107172110 [NPHS1]; rst
Mtl group (Mtl, 107164866 [RHOA], 107164867 [RHOA], 107165831 [RHOA], 107166748 [RAC1]) -> Fak; 107167265 [PXN]; 107173153 [MYLK] (indirect effect)
Mtl group -> Actn
Actn --- 107162586 [ACTB_G1] group
Pkc53E -> 107162001 [P38]; bsk; rl (indirect effect)
107168267 [DOK2] -> vap (indirect effect)
cno -> smash; Actn; 107170575 [SORBS1]; Vinc; Cdc42
smash -> 107162586 [ACTB_G1] group
Actn -> 107162586 [ACTB_G1] group
107170575 [SORBS1] -> 107162586 [ACTB_G1] group
Vinc -> 107162586 [ACTB_G1] group
CASK -> 107162586 [ACTB_G1] group (indirect effect)
vari -> 107162586 [ACTB_G1] group (indirect effect)
107163682 [PLCG1] -> Calcium cation (indirect effect)
107163682 [PLCG1] -> rl (indirect effect)
cora -> 107162586 [ACTB_G1] group (indirect effect)
drk -> Pi3K92E/107166719 [PIK3R1_2_3]/107169693 [PIK3R1_2_3] (indirect effect)
Pi3K92E/107166719 [PIK3R1_2_3]/107169693 [PIK3R1_2_3] -> Akt (indirect effect)
107170160 [VAV] -> 107163682 [PLCG1] (indirect effect)
Pi3K92E/107166719 [PIK3R1_2_3]/107169693 [PIK3R1_2_3] -> Pdk1/107164540 [PDPK1] (indirect effect)
Pdk1/107164540 [PDPK1] -> Akt (indirect effect)

## Genes
107167854: neuroglian-like [K06756]
107171695: neuroglian-like [K06756]
107169047: ankyrin-3-like isoform X1 [K09255]
107171088: uncharacterized protein LOC107171088 [K09255]
107173987: uncharacterized protein LOC107173987 isoform X1 [K09255]
alpha-Spec (107167131): spectrin alpha chain isoform X1 [K06114]
kst (107162113): spectrin beta chain, non-erythrocytic 1 isoform X1 [K06115]
beta-Spec (107172624): spectrin beta chain isoform X1 [K06115]
107162586: actin, muscle [K05692]
107163415: actin-87E-like [K05692]
107165689: actin-42A-like [K05692]
107168325: actin-5C [K05692]
PlexB (107161590): plexin-B isoform X1 [K06820]
PlexA (107164710): plexin-A2 [K06820]
107167561: tubulin alpha-3 chain-like [K07374]
107169252: tubulin alpha-1C chain [K07374]
107170521: tubulin alpha-2 chain-like [K07374]
107170593: tubulin alpha chain, testis-specific-like [K07374]
107173303: tubulin alpha-1 chain [K07374]
107173669: tubulin alpha-4 chain-like [K07374]
107161787: tubulin beta chain-like isoform X1 [K07375]
107165194: tubulin beta-4 chain-like [K07375]
107166193: tubulin beta chain-like [K07375]
107167523: tubulin beta chain-like [K07375]
107167722: tubulin beta chain-like [K07375]
107169452: tubulin beta chain-like isoform X1 [K07375]
107170254: tubulin beta-1 chain [K07375]
107173655: tubulin beta-1 chain-like [K07375]
Cad96Ca (107166442): tyrosine kinase receptor Cad96Ca [K04362; EC 2.7.10.1]
cora (107169566): protein 4.1 homolog [K23961]
Fas2 (107166286): fasciclin-2-like [K06491]
Appl (107161857): beta-amyloid-like protein isoform X1 [K04520]
Nrx-IV (107164447): neurexin-4 isoform X1 [K07380]
Sh (107165778): potassium voltage-gated channel protein Shaker isoform X1 [K04874]
107173988: dynein light chain 1, cytoplasmic [K10418]
107165659: netrin-A-like [K06843]
Fak (107164318): focal adhesion kinase 1 isoform X1 [K05725; EC 2.7.10.2]
Src64B (107167712): tyrosine-protein kinase Src64B [K05704; EC 2.7.10.2]
107164866: ras-like GTP-binding protein Rho1 [K04513]
107164867: ras-like GTP-binding protein Rho1 [K04513]
107165831: ras-like GTP-binding protein Rho1 [K04513]
Cdc42 (107164525): cdc42 homolog [K04393]
107166748: ras-related protein Rac1 [K04392]
Mtl (107167865): ras-related C3 botulinum toxin substrate 1 [K04392]
107163682: 1-phosphatidylinositol 4,5-bisphosphate phosphodiesterase gamma-1 [K01116; EC 3.1.4.11]
unc-5 (107163931): netrin receptor UNC5C isoform X1 [K07521]
107163725: tyrosine-protein phosphatase non-receptor type 11-like [K07293; EC 3.1.3.48]
sli (107163275): protein slit [K06839]
robo1 (107164582): roundabout homolog 2-like [K06754]
107166865: protein sax-3-like isoform X1 [K06754]
107163020: SLIT-ROBO Rho GTPase-activating protein 1-like [K07526]
Abl (107166473): tyrosine-protein kinase Abl [K06619; EC 2.7.10.2]
Akt (107167157): RAC serine/threonine-protein kinase [K04456; EC 2.7.11.1]
arm (107167238): armadillo segment polarity protein isoform X1 [K02105]
107167239: armadillo segment polarity protein-like isoform X1 [K02105]
107168911: CDK5 and ABL1 enzyme substrate 2 isoform X1 [K28621]
107172110: nephrin-like isoform X1 [K24496]
107161347: formin-like protein 14 [K23612]
WASp (107167720): neural Wiskott-Aldrich syndrome protein-like [K23612]
107172073: wiskott-Aldrich syndrome protein-like [K23612]
zip (107164168): myosin heavy chain, non-muscle isoform X1 [K10352]
sqh (107164171): myosin regulatory light chain sqh [K12757]
107163187: myosin-2 essential light chain-like isoform X1 [K12751]
107168255: myosin-2 essential light chain-like [K12751]
IRSp53 (107162339): uncharacterized protein LOC107162339 [K05627]
107167265: paxillin isoform X1 [K05760]
Arf6 (107165488): ADP-ribosylation factor 6 [K07941]
rst (107161867): irregular chiasm C-roughest protein-like [K25874]
pyd (107173222): tight junction protein ZO-2 isoform X1 [K05701]
Magi (107167511): membrane-associated guanylate kinase, WW and PDZ domain-containing protein 2 isoform X1 [K05631]
107161514: cytoplasmic protein NCK1 [K19862]
Arp2 (107165153): actin-related protein 2 [K17260]
Arp3 (107166804): actin-related protein 3 [K18584]
Arpc1 (107166276): actin-related protein 2/3 complex subunit 1A [K05757]
Arpc2 (107173385): probable actin-related protein 2/3 complex subunit 2 [K05758]
Arpc3A (107173983): actin-related protein 2/3 complex subunit 3-like [K05756]
Arpc4 (107169295): actin-related protein 2/3 complex subunit 4 [K05755]
Arpc5 (107167084): actin-related protein 2/3 complex subunit 5-like protein [K05754]
baz (107168593): partitioning defective 3 homolog isoform X1 [K04237]
par-6 (107168695): partitioning defective protein 6 [K06093]
107165574: atypical protein kinase C [K06069; EC 2.7.11.13]
107168783: atypical protein kinase C-like [K06069; EC 2.7.11.13]
CASK (107167557): peripheral plasma membrane protein CASK isoform X1 [K06103; EC 2.7.11.1]
Pkc53E (107173460): calcium-dependent protein kinase C isoform X1 [K02677; EC 2.7.11.13]
107162001: mitogen-activated protein kinase 14B-like isoform X1 [K04441; EC 2.7.11.24]
bsk (107172095): stress-activated protein kinase JNK isoform X1 [K04440; EC 2.7.11.24]
rl (107171308): mitogen-activated protein kinase 1 [K04371; EC 2.7.11.24]
107173153: death-associated protein kinase 3-like [K00907; EC 2.7.11.18]
Actn (107170710): alpha-actinin, sarcomeric isoform X1 [K05699]
107168267: docking protein 2-like [K20234]
vap (107173360): ras GTPase-activating protein 1 [K04352]
107170446: tyrosine-protein kinase CSK-like [K05728; EC 2.7.10.4]
Pi3K92E (107164340): phosphatidylinositol 4,5-bisphosphate 3-kinase catalytic subunit delta isoform [K00922; EC 2.7.1.153]
107166719: phosphatidylinositol 3-kinase regulatory subunit gamma-like [K02649]
107169693: phosphatidylinositol 3-kinase regulatory subunit gamma-like [K02649]
drk (107166700): protein enhancer of sevenless 2B [K04364]
107164540: 3-phosphoinositide-dependent protein kinase 1-like [K06276; EC 2.7.11.1]
Pdk1 (107172502): 3-phosphoinositide-dependent protein kinase 1-like [K06276; EC 2.7.11.1]
mys (107165598): integrin beta-PS [K05719]
cno (107173428): afadin isoform X1 [K05702]
PDZ-GEF (107163614): rap guanine nucleotide exchange factor 2 isoform X1 [K08018]
107165088: ras-like protein 3 [K04353]
107167794: multiple PDZ domain protein-like [K06095]
Lar (107166013): tyrosine-protein phosphatase Lar [K05695; EC 3.1.3.48]
107162456: neuroligin-4, X-linked-like [K07378]
107164705: neuroligin-1-like [K07378]
107165601: neuroligin-1-like [K07378]
Gli (107167876): acetylcholinesterase 1 [K07378]
Liprin-alpha (107163544): liprin-alpha-1 isoform X1 [K26226]
Grip (107165738): glutamate receptor-interacting protein 2 [K20251]
ckn (107162941): uncharacterized protein LOC107162941 isoform X1 [K21952]
mim (107165511): MTSS1-like protein isoform X1 [K20128]
smash (107167878): uncharacterized protein LOC107167878 [K06084]
107170575: uncharacterized protein LOC107170575 isoform X1 [K06086]
Vinc (107163083): vinculin [K05700]
vari (107166111): MAGUK p55 subfamily member 6 [K28619]
107170160: protein vav [K05730]
Arr2 (107170366): arrestin homolog [K13805]
Dsor1 (107171279): dual specificity mitogen-activated protein kinase kinase dSOR1 [K04368; EC 2.7.12.2]
Traf6 (107165263): TNF receptor-associated factor 6-like [K03175; EC 2.3.2.27]
